EMBL GEMs Mycobacterium xenopi DSM 43995: Glycolysis / Gluconeogenesis
Organism: Mycobacterium xenopi DSM 43995
21 reactions and 29 genes.
The model file names no subsystems; reactions are grouped by the subsystem or pathway that their identifiers have in BiGG, VMH, KEGG or MetaCyc, so a group may be only a fragment of its pathway.

- Ethanol + NADP+ <-> Acetaldehyde + H+ + NADPH in the cytosol. Alcohol dehydrogenase (ethanol, NADP) (EC 1.1.1.1, 1.1.1.184, 1.1.1.2), encoded by WP_085197596.1 or WP_085198344.1.
- D-Glycerate 2-phosphate <-> H2O + Phosphoenolpyruvate in the cytosol. Enolase (EC 4.2.1.11), encoded by WP_085194904.1 or WP_085196515.1.
- ADP + H+ + Phosphoenolpyruvate -> ATP + Pyruvate in the cytosol. Pyruvate kinase (EC 2.7.1.40), encoded by WP_003920361.1.
- L-Lactate + NAD+ <-> H+ + NADH + Pyruvate in the cytosol. L-lactate dehydrogenase (EC 1.1.1.27), encoded by WP_003923364.1.
- CoA + NAD+ + Pyruvate -> Acetyl-CoA + CO2 + NADH in the cytosol. Pyruvate dehydrogenase (EC 2.3.1.12), encoded by WP_003919732.1 and WP_085195835.1 and WP_085196100.1.
- ATP + H2O + Pyruvate -> AMP + 2 H+ + Phosphoenolpyruvate + Phosphate in the cytosol. Phosphoenolpyruvate synthase (EC 2.7.9.2), encoded by WP_085197065.1.
- D-Fructose 1,6-bisphosphate <-> Dihydroxyacetone phosphate + Glyceraldehyde 3-phosphate in the cytosol. Fructose-bisphosphate aldolase (EC 4.1.2.13), encoded by WP_003922471.1 or WP_085194875.1.
- Dihydroxyacetone phosphate <-> Glyceraldehyde 3-phosphate in the cytosol. Triose-phosphate isomerase (EC 5.3.1.1), encoded by WP_085198474.1.
- Glyceraldehyde 3-phosphate + NAD+ + Phosphate <-> 3-Phospho-D-glyceroyl phosphate + H+ + NADH in the cytosol. Glyceraldehyde-3-phosphate dehydrogenase (EC 1.2.1.59), encoded by WP_085198478.1.
- 3-Phospho-D-glycerate + ATP <-> 3-Phospho-D-glyceroyl phosphate + ADP in the cytosol. Phosphoglycerate kinase (EC 2.7.2.3), encoded by WP_085198476.1.
- D-Fructose 1,6-bisphosphate + H2O -> D-Fructose 6-phosphate + Phosphate in the cytosol. Fructose-bisphosphatase (EC 3.1.3.11), encoded by WP_085193297.1 or WP_085194114.1 or WP_085197414.1.
- D-Glucose 6-phosphate <-> D-Fructose 6-phosphate in the cytosol. Glucose-6-phosphate isomerase (EC 5.3.1.9), encoded by WP_085193639.1.
- NAD+ + Dihydrolipolprotein -> H+ + NADH + Lipoylprotein in the cytosol. Glycine-cleavage complex (EC 1.8.1.4), no gene assigned.
- ATP + D-Glucose -> ADP + D-Glucose 6-phosphate + H+ in the cytosol. Hexokinase (D-glucose:ATP) (EC 2.7.1.2), encoded by WP_085198146.1.
- GTP + Oxaloacetate -> CO2 + GDP + Phosphoenolpyruvate in the cytosol. PEPCK re (EC 4.1.1.32), encoded by WP_004571682.1.
- D-Glycerate 2-phosphate <-> 3-Phospho-D-glycerate in the cytosol. Phosphoglycerate mutase (EC 5.4.2.12), encoded by WP_003919006.1 or WP_003919653.1 or WP_003919703.1 or WP_085196192.1.
- Glycogen -> Branching glycogen in the cytosol. 1,4-alpha-glucan branching enzyme (glycogen -> bglycogen) (EC 2.4.1.18), encoded by WP_085194368.1.
- Branching glycogen -> Glycogen in the cytosol. Glycogen debranching enzyme (bglycogen -> glycogen) (EC 2.4.1.18), encoded by WP_085198378.1.
- Glycogen + Phosphate -> D-Glucose 1-phosphate in the cytosol. Glycogen phosphorylase, encoded by WP_003920881.1 or WP_085194368.1.
- ATP + D-Glucose 1-phosphate + H+ -> ADPglucose + Diphosphate in the cytosol. Glucose-1-phosphate adenylyltransferase (EC 2.7.7.27), encoded by WP_003922389.1.
- ADPglucose -> ADP + Glycogen + H+ in the cytosol. Glycogen synthase (ADPGlc) (EC 2.4.1.21), no gene assigned.